Pentose phosphate pathway in Gelidibacter algens

Class: Carbohydrate degradation. Proteins placed by automatic annotation (unreviewed entries).

Sub-pathway: D-glyceraldehyde 3-phosphate and beta-D-fructose 6-phosphate from D-ribose 5-phosphate and D-xylulose 5-phosphate (non-oxidative stage)
Step 2 of 3: transaldolase (EC 2.2.1.2). Genes: tal (LX77_01817, A0A1A7R382)
  D-sedoheptulose 7-phosphate + D-glyceraldehyde 3-phosphate = D-erythrose 4-phosphate + beta-D-fructose 6-phosphate [RHEA:17053]
